MapMan bin: Lipid metabolism > glycerolipid metabolism > diacylglycerol biosynthesis
Species: Glycine max
Database: MapMan bin assignment (MapMan store resource 533)
Identifier: 5.2.2
Parent bin: Lipid metabolism > glycerolipid metabolism
Child terms with annotated genes: Lipid metabolism > glycerolipid metabolism > diacylglycerol biosynthesis > phosphatidate phosphatase (LPP-alpha) (10); Lipid metabolism > glycerolipid metabolism > diacylglycerol biosynthesis > phosphatidate phosphatase (LPP-beta) (2); Lipid metabolism > glycerolipid metabolism > diacylglycerol biosynthesis > phosphatidate phosphatase (LPP-gamma) (2); Lipid metabolism > glycerolipid metabolism > diacylglycerol biosynthesis > phosphatidate phosphatase (LPP-epsilon) (2)

Lipid metabolism > glycerolipid metabolism > diacylglycerol biosynthesis > phosphatidate phosphatase (LPP-alpha) (10):
LOC100784929 glyma.11g165300 LOC100809820 LOC100775414 LOC100800585 LOC100785459 LOC100782531 LOC100805924 LOC102668803 LOC100819064

Lipid metabolism > glycerolipid metabolism > diacylglycerol biosynthesis > phosphatidate phosphatase (LPP-beta) (2):
- LOC100792630 (probable lipid phosphate phosphatase beta)
- LOC100793065 (probable lipid phosphate phosphatase beta)

Lipid metabolism > glycerolipid metabolism > diacylglycerol biosynthesis > phosphatidate phosphatase (LPP-gamma) (2):
LOC100806625, LOC100783896

Lipid metabolism > glycerolipid metabolism > diacylglycerol biosynthesis > phosphatidate phosphatase (LPP-epsilon) (2):
LOC100784545 LOC100791542
